Pathway: Phosphotransferase system (PTS) - Planctellipticum variicoloris
KEGG pathway pvar02060
Organism: Planctellipticum variicoloris (Prokaryotes > Bacteria > Planctomycetota > Planctellipticum)
Derived from the reference map by orthology, which does not show that the pathway is active here.
Class: Environmental Information Processing > Membrane transport

## Interactions and regulation (reference wiring, genes placed by orthology)
  Key: -> activation, -| inhibition, => induced expression, =| repressed expression, --- binding, -+- dissociation, ..> indirect effect, -/- lost interaction, ... state change.
  ptsP -> SH412_000212 [ptsH]/SH412_000237 [ptsH] (phosphorylation)
  Nitrogen is linked to SH412_000238 [ptsN] (relation type not given)

## Genes
  ptsP (SH412_000236): phosphoenolpyruvate--protein phosphotransferase [K08483; EC 2.7.3.9]
  SH412_000212: HPr family phosphocarrier protein [K02784]
  SH412_000237: HPr family phosphocarrier protein [K02784]
  SH412_000238: PTS sugar transporter subunit IIA [K02806; EC 2.7.1.-]
